Organism: Swaminathania salitolerans. Proteins placed by automatic annotation (unreviewed entries).

Member: ethanolamine ammonia-lyase (EC 4.3.1.7). Genes: eutB (SSA02_08900, A0A511BN03), eutC (SSA02_08890, A0A511BN11)
  ethanolamine = acetaldehyde + NH4(+) [RHEA:15313]

Pathway: ethanolamine degradation (amine and polyamine degradation) in Swaminathania salitolerans.
